Pathway: Lysine biosynthesis - Aciduricibacillus chroicocephali
KEGG pathway achp00300
Organism: Aciduricibacillus chroicocephali (Prokaryotes > Bacteria > Bacilli > Aciduricibacillus)
The steps and any description are KEGG's general ones. This genome's genes are matched to them by orthology.
Only part of this genome's gene assignments is listed here.
Class: Metabolism > Amino acid metabolism

[Lysine biosynthesis, DAP dehydrogenase pathway, aspartate => lysine (module M00526, complete in this genome)]
Step 1: L-Aspartate => 4-Phospho-L-aspartate. ATP + L-Aspartate <=> ADP + 4-Phospho-L-aspartate (R00480, EC 2.7.2.4). Catalysed by aspartate kinase: dapG (QR721_06295), QR721_07560.
Step 2: 4-Phospho-L-aspartate => L-Aspartate 4-semialdehyde. L-Aspartate 4-semialdehyde + Orthophosphate + NADP+ <=> 4-Phospho-L-aspartate + NADPH + H+ (R02291, EC 1.2.1.11). Catalysed by aspartate-semialdehyde dehydrogenase: asd (QR721_06290).
Step 3: L-Aspartate 4-semialdehyde => (2S,4S)-4-Hydroxy-2,3,4,5-tetrahydrodipicolinate. L-Aspartate 4-semialdehyde + Pyruvate <=> (2S,4S)-4-Hydroxy-2,3,4,5-tetrahydrodipicolinate + H2O (R10147, EC 4.3.3.7). Catalysed by 4-hydroxy-tetrahydrodipicolinate synthase: dapA (QR721_06300), dapA (QR721_12665).
Step 4: (2S,4S)-4-Hydroxy-2,3,4,5-tetrahydrodipicolinate => 2,3,4,5-Tetrahydrodipicolinate. 2,3,4,5-Tetrahydrodipicolinate + NAD+ + H2O <=> (2S,4S)-4-Hydroxy-2,3,4,5-tetrahydrodipicolinate + NADH + H+ (R04198, EC 1.17.1.8). Catalysed by 4-hydroxy-tetrahydrodipicolinate reductase: dapB (QR721_07085). Alternatively: 2,3,4,5-Tetrahydrodipicolinate + NADP+ + H2O <=> (2S,4S)-4-Hydroxy-2,3,4,5-tetrahydrodipicolinate + NADPH + H+ (R04199, EC 1.17.1.8). Catalysed by 4-hydroxy-tetrahydrodipicolinate reductase: dapB.
Step 5: 2,3,4,5-Tetrahydrodipicolinate => L-2-Amino-6-oxoheptanedioate. L-2-Amino-6-oxoheptanedioate <=> 2,3,4,5-Tetrahydrodipicolinate + H2O (R04336). Non-enzymatic.
Step 6: L-2-Amino-6-oxoheptanedioate <=> meso-2,6-Diaminoheptanedioate. meso-2,6-Diaminoheptanedioate + NADP+ + H2O <=> L-2-Amino-6-oxoheptanedioate + Ammonia + NADPH + H+ (R02755, EC 1.4.1.16). Catalysed by diaminopimelate dehydrogenase: QR721_02045.
Step 7: meso-2,6-Diaminoheptanedioate => L-Lysine. meso-2,6-Diaminoheptanedioate <=> L-Lysine + CO2 (R00451, EC 4.1.1.20). Catalysed by diaminopimelate decarboxylase: lysA (QR721_07385).

[Further reactions]
* N-Succinyl-2-L-amino-6-oxoheptanedioate <=> N-Succinyl-LL-2,6-diaminoheptanedioate. N-Succinyl-LL-2,6-diaminoheptanedioate + 2-Oxoglutarate <=> N-Succinyl-2-L-amino-6-oxoheptanedioate + L-Glutamate (R04475, EC 2.6.1.17). Catalysed by acetylornithine/N-succinyldiaminopimelate aminotransferase: QR721_02015.
* meso-2,6-Diaminoheptanedioate => UDP-N-acetylmuramoyl-L-alanyl-gamma-D-glutamyl-meso-2,6-diaminopimelate. ATP + UDP-N-acetylmuramoyl-L-alanyl-D-glutamate + meso-2,6-Diaminoheptanedioate <=> ADP + Orthophosphate + UDP-N-acetylmuramoyl-L-alanyl-gamma-D-glutamyl-meso-2,6-diaminopimelate (R02788, EC 6.3.2.13). Catalysed by UDP-N-acetylmuramoyl-L-alanyl-D-glutamate--2,6-diaminopimelate ligase: QR721_05600.
* UDP-N-acetylmuramoyl-L-alanyl-gamma-D-glutamyl-meso-2,6-diaminopimelate => UDP-N-acetylmuramoyl-L-alanyl-D-glutamyl-6-carboxy-L-lysyl-D-alanyl-D-alanine. ATP + UDP-N-acetylmuramoyl-L-alanyl-gamma-D-glutamyl-meso-2,6-diaminopimelate + D-Alanyl-D-alanine <=> ADP + Orthophosphate + UDP-N-acetylmuramoyl-L-alanyl-D-glutamyl-6-carboxy-L-lysyl-D-alanyl-D-alanine (R04617, EC 6.3.2.10). Catalysed by UDP-N-acetylmuramoyl-tripeptide--D-alanyl-D-alanine ligase: murF (QR721_05605).
* L-Homoserine <=> L-Aspartate 4-semialdehyde. L-Homoserine + NAD+ <=> L-Aspartate 4-semialdehyde + NADH + H+ (R01773, EC 1.1.1.3). Catalysed by homoserine dehydrogenase: QR721_01935.
* L-Homoserine <=> L-Aspartate 4-semialdehyde. L-Homoserine + NADP+ <=> L-Aspartate 4-semialdehyde + NADPH + H+ (R01775, EC 1.1.1.3). Catalysed by homoserine dehydrogenase: QR721_01935.

[Modules complete in this genome]
* Lysine biosynthesis, DAP dehydrogenase pathway, aspartate => lysine (M00526)
